Tricarboxylic acid cycle in Edaphobacillus lindanitolerans

Class: Carbohydrate metabolism. Proteins placed by automatic annotation (unreviewed entries).

Sub-pathway: (S)-malate from fumarate
Step 1 of 1: fumarate hydratase (EC 4.2.1.2). Genes: fumC (SAMN05428946_2331, A0A1U7PS76)
  (S)-malate = fumarate + H2O [RHEA:12460]

Sub-pathway: oxaloacetate from (S)-malate (quinone route)
Step 1 of 1: malate dehydrogenase (quinone) (EC 1.1.5.4). Genes: mqo (SAMN05428946_1943, A0A1U7PQN5)
  (S)-malate + a quinone = a quinol + oxaloacetate [RHEA:46012]

Sub-pathway: isocitrate from oxaloacetate
Step 1 of 2: citrate synthase (unknown stereospecificity) (EC 2.3.3.16); citrate (Si)-synthase (EC 2.3.3.1). Genes: SAMN05428946_2224 (A0A1U7PLL7), SAMN05428946_1779 (A0A1U7PQ93)
  oxaloacetate + acetyl-CoA + H2O = citrate + CoA + H(+) [RHEA:16845]
Step 2 of 2: aconitate hydratase (EC 4.2.1.3). Genes: SAMN05428946_1140 (A0A1U7PP05)
  citrate = D-threo-isocitrate [RHEA:10336]
Step 2 of 2: aconitate hydratase (EC 4.2.1.3); 2-methylisocitrate dehydratase (EC 4.2.1.99). Genes: SAMN05428946_1373 (A0A1U7PP55)
  citrate = D-threo-isocitrate [RHEA:10336]
  (2S,3R)-3-hydroxybutane-1,2,3-tricarboxylate = 2-methyl-cis-aconitate + H2O [RHEA:17941]

Sub-pathway: succinate from succinyl-CoA (ligase route)
Step 1 of 1: succinate--CoA ligase (ADP-forming) (EC 6.2.1.5); succinate--CoA ligase (GDP-forming) (EC 6.2.1.4). Genes: sucC (SAMN05428946_0211, A0A1U7PHF8), sucD (SAMN05428946_0210, A0A1U7PJ77)
  succinate + ATP + CoA = succinyl-CoA + ADP + phosphate [RHEA:17661]
  GTP + succinate + CoA = succinyl-CoA + GDP + phosphate [RHEA:22120]
